Organism: Candidatus Jettenia caeni, genome GCA_030583625.1 (Planctomycetota); 29 of 33 orthologous groups of one pathway present.

- RplA, Ribosomal protein L1 (COG0081): QY317_11590 (WKZ14541.1, 226 aa)
- RplB, Ribosomal protein L2 (COG0090): QY317_11655 (WKZ14553.1, 281 aa)
- RplC, Ribosomal protein L3 (COG0087): QY317_11640 (WKZ14550.1, 212 aa)
- RplD, Ribosomal protein L4 (COG0088): QY317_11645 (WKZ14551.1, 203 aa)
- RplE, Ribosomal protein L5 (COG0094): QY317_11700 (WKZ14562.1, 180 aa)
- RplF, Ribosomal protein L6P/L9E (COG0097): QY317_11715 (WKZ14565.1, 187 aa)
- RplI, Ribosomal protein L9 (COG0359): QY317_05335 (WKZ16729.1, 155 aa)
- RplJ, Ribosomal protein L10 (COG0244): QY317_11595 (WKZ14542.1, 175 aa)
- RplK, Ribosomal protein L11 (COG0080): QY317_11585 (WKZ14540.1, 141 aa)
- RplL, Ribosomal protein L7/L12 (COG0222): QY317_11600 (WKZ17394.1, 114 aa)
- RplM, Ribosomal protein L13 (COG0102): QY317_13735 (WKZ14955.1, 144 aa)
- RplN, Ribosomal protein L14 (COG0093): QY317_11690 (WKZ14560.1, 122 aa)
- RplO, Ribosomal protein L15 (COG0200): QY317_11730 (WKZ14568.1, 147 aa)
- RplP, Ribosomal protein L16/L10AE (COG0197): QY317_11675 (WKZ14557.1, 139 aa)
- RplQ, Ribosomal protein L17 (COG0203): QY317_11785 (WKZ14578.1, 180 aa)
- RplR, Ribosomal protein L18 (COG0256): QY317_11720 (WKZ14566.1, 122 aa)
- RplS, Ribosomal protein L19 (COG0335): QY317_03425 (WKZ16358.1, 114 aa)
- RplT, Ribosomal protein L20 (COG0292): QY317_12375 (WKZ14691.1, 118 aa)
- RplU, Ribosomal protein L21 (COG0261): QY317_07045 (WKZ17065.1, 106 aa)
- RplV, Ribosomal protein L22 (COG0091): QY317_11665 (WKZ14555.1, 119 aa)
- RplW, Ribosomal protein L23 (COG0089): QY317_11650 (WKZ14552.1, 93 aa)
- RplX, Ribosomal protein L24 (COG0198): QY317_11695 (WKZ14561.1, 111 aa)
- RplY, Ribosomal protein L25 (general stress protein Ctc) (COG1825): QY317_05310 (WKZ16725.1, 213 aa)
- RpmA, Ribosomal protein L27 (COG0211): QY317_07040 (WKZ17064.1, 80 aa)
- RpmB, Ribosomal protein L28 (COG0227): QY317_17450 (WKZ15676.1, 76 aa)
- RpmC, Ribosomal protein L29 (COG0255): QY317_11680 (WKZ14558.1, 72 aa)
- RpmE, Ribosomal protein L31 (COG0254): QY317_03405 (WKZ16354.1, 76 aa)
- RpmI, Ribosomal protein L35 (COG0291): QY317_12370 (WKZ14690.1, 65 aa)
- RpmJ, Ribosomal protein L36 (COG0257): QY317_11755 (WKZ14572.1, 37 aa)
Not found in this genome: RpmD (COG1841), RpmF (COG0333), RpmG (COG0267), RpmH (COG0230)

Pathway or system: Ribosome 50S subunit.
